A KEGG organism pathway
Organism: Sinorhizobium prairiense (Prokaryotes > Bacteria > Alphaproteobacteria > Sinorhizobium)
Genes are placed on KEGG's reference pathway by orthology. The organism may not use every step.
Only part of this genome's gene assignments is listed here.

Interactions and regulation (reference wiring, genes placed by orthology):
* Key: -> activation, -| inhibition, => induced expression, =| repressed expression, --- binding, -+- dissociation, ..> indirect effect, -/- lost interaction, ... state change.
* Cobamide coenzyme -> scpA

Genes:
* scpA (N0Q91_25095): methylmalonyl-CoA mutase [K01847; EC 5.4.99.2]

The pathway described above: Cobalamin transport and metabolism - Sinorhizobium prairiense
KEGG pathway spre04980
Class: Organismal Systems > Digestive system
